A KEGG organism pathway
Organism: Candidatus Vallotia laricis (Prokaryotes > Bacteria > Betaproteobacteria > Vallotiella)
Derived from the reference map by orthology, which does not show that the pathway is active here.

## Reaction sequence 1 (genes listed for only part of it)
Step 1: Malonyl-[acyl-carrier protein] => Malonyl-[acp] methyl ester. S-Adenosyl-L-methionine + Malonyl-[acyl-carrier protein] <=> S-Adenosyl-L-homocysteine + Malonyl-[acp] methyl ester (R09543, EC 2.1.1.197). Catalysed by malonyl-CoA O-methyltransferase: GKR41_00721.
Step 2: Malonyl-[acp] methyl ester => 3-Ketoglutaryl-[acp] methyl ester. Malonyl-[acp] methyl ester + Malonyl-[acyl-carrier protein] <=> 3-Ketoglutaryl-[acp] methyl ester + CO2 + Acyl-carrier protein (R10115, EC 2.3.1.179). Catalysed by 3-oxoacyl-[acyl-carrier-protein] synthase II: fabF (GKR41_00574).
Step 3: 3-Ketoglutaryl-[acp] methyl ester => 3-Hydroxyglutaryl-[acp] methyl ester. 3-Ketoglutaryl-[acp] methyl ester + NADPH + H+ <=> 3-Hydroxyglutaryl-[acp] methyl ester + NADP+ (R10116, EC 1.1.1.100). Catalysed by 3-oxoacyl-[acyl-carrier protein] reductase: fabG (GKR41_00576).
Step 4: 3-Hydroxyglutaryl-[acp] methyl ester => Enoylglutaryl-[acp] methyl ester. 3-Hydroxyglutaryl-[acp] methyl ester <=> Enoylglutaryl-[acp] methyl ester + H2O (R10117, EC 4.2.1.59). Catalysed by 3-hydroxyacyl-[acyl-carrier-protein] dehydratase: fabZ (GKR41_00422).
Step 5: Enoylglutaryl-[acp] methyl ester => Glutaryl-[acp] methyl ester. Enoylglutaryl-[acp] methyl ester + NADPH + H+ <=> Glutaryl-[acp] methyl ester + NADP+ (R10118, EC 1.3.1.10). Catalysed by enoyl-[acyl-carrier protein] reductase I: fabI (GKR41_00502).
Step 6: Glutaryl-[acp] methyl ester => 3-Ketopimeloyl-[acp] methyl ester. Glutaryl-[acp] methyl ester + Malonyl-[acyl-carrier protein] <=> 3-Ketopimeloyl-[acp] methyl ester + CO2 + Acyl-carrier protein (R10119, EC 2.3.1.179). Catalysed by 3-oxoacyl-[acyl-carrier-protein] synthase II: fabF.
Step 7: 3-Ketopimeloyl-[acp] methyl ester => 3-Hydroxypimeloyl-[acp] methyl ester. 3-Ketopimeloyl-[acp] methyl ester + NADPH + H+ <=> 3-Hydroxypimeloyl-[acp] methyl ester + NADP+ (R10120, EC 1.1.1.100). Catalysed by 3-oxoacyl-[acyl-carrier protein] reductase: fabG.
Step 8: 3-Hydroxypimeloyl-[acp] methyl ester => Enoylpimeloyl-[acp] methyl ester. 3-Hydroxypimeloyl-[acp] methyl ester <=> Enoylpimeloyl-[acp] methyl ester + H2O (R10121, EC 4.2.1.59). Catalysed by 3-hydroxyacyl-[acyl-carrier-protein] dehydratase: fabZ.
Step 9: Enoylpimeloyl-[acp] methyl ester => Pimeloyl-[acyl-carrier protein] methyl ester. Enoylpimeloyl-[acp] methyl ester + NADPH + H+ <=> Pimeloyl-[acyl-carrier protein] methyl ester + NADP+ (R10122, EC 1.3.1.10). Catalysed by enoyl-[acyl-carrier protein] reductase I: fabI.
Step 10: Pimeloyl-[acyl-carrier protein] methyl ester => Pimeloyl-[acyl-carrier protein]. Reaction R09725. No gene is listed for this step.

## Reaction sequence 2 (genes listed for only part of it)
Step 1: Pimeloyl-[acyl-carrier protein] => 8-Amino-7-oxononanoate. Reaction R10124. No gene is listed for this step.
Step 2: New starting compound: Pimeloyl-CoA => 8-Amino-7-oxononanoate. Reaction R03210. No gene is listed for this step.
Step 3: 8-Amino-7-oxononanoate => 7,8-Diaminononanoate. S-Adenosyl-L-methionine + 8-Amino-7-oxononanoate <=> S-Adenosyl-4-methylthio-2-oxobutanoate + 7,8-Diaminononanoate (R03231, EC 2.6.1.62). Catalysed by adenosylmethionine---8-amino-7-oxononanoate aminotransferase: bioA (GKR41_00745).
Step 4: 7,8-Diaminononanoate => Dethiobiotin. ATP + 7,8-Diaminononanoate + CO2 <=> ADP + Orthophosphate + Dethiobiotin (R03182, EC 6.3.3.3). Catalysed by dethiobiotin synthetase: bioD1 (GKR41_00746).
Step 5: Dethiobiotin => Biotin. Dethiobiotin + Sulfur donor + 2 S-Adenosyl-L-methionine + 2 e- + 2 H+ <=> Biotin + 2 L-Methionine + 2 5'-Deoxyadenosine (R01078, EC 2.8.1.6). Catalysed by biotin synthase: bioB (GKR41_00412).

## Further reactions
8-Amino-7-(carboxyamino)nonanoate => Dethiobiotin. 8-Amino-7-(carboxyamino)nonanoate + ATP <=> Dethiobiotin + ADP + Orthophosphate (R12934, EC 6.3.3.3). Catalysed by dethiobiotin synthetase: bioD1.
Biotin => Biotinyl-5'-AMP. ATP + Biotin <=> Diphosphate + Biotinyl-5'-AMP (R01074, EC 6.3.4.15). Catalysed by BirA family transcriptional regulator, biotin operon repressor / biotin---[acetyl-CoA-carboxylase] ligase: birA (GKR41_00737).
Biotinyl-5'-AMP => Holo-[carboxylase]. Biotinyl-5'-AMP + Apo-[carboxylase] <=> AMP + Holo-[carboxylase] (R05145, EC 6.3.4.15). Catalysed by BirA family transcriptional regulator, biotin operon repressor / biotin---[acetyl-CoA-carboxylase] ligase: birA.

The pathway described above: Biotin metabolism - Candidatus Vallotia laricis
KEGG pathway vla00780
Class: Metabolism > Metabolism of cofactors and vitamins

Biotin (vitamin H or vitamin B7) is the essential cofactor of biotin-dependent carboxylases, such as pyruvate carboxylase and acetyl-CoA carboxylase. Mammals cannot synthesize biotin, while in bacteria, fungi, and plants it is synthesized from pimelate thioester through different pathways. In E. coli and many organisms, pimelate thioester is derived from malonyl-ACP. The pathway starts with the methylation to malonyl-ACP methyl ester, followed by the fatty acid chain elongation cycle to form pimeloyl-ACP methyl ester, which is then demethylated to form pimeloyl-ACP. Pimeloyl-ACP is converted to biotin through the final four steps in the biotin bicyclic ring assembly, which are conserved among biotin-producing organisms. In B. subtilis, biotin is derived from pimeloyl-ACP formed by oxidative cleavage of long-chain acyl-ACPs. Some bacteria synthesize biotin from pimeloyl-CoA derived from pimelate. Biotin is covalently attached to biotin-dependent carboxylase by biotin protein ligase, also known as holocarboxylase synthase in mammals, to form an active holocarboxylase. After degradation of the biotinylated carboxylase into biocytin, it is further degraded by biotinidase to release free biotin, which is recycled in holocarboxylase synthesis. Biotin is catabolized by beta-oxidation of the valeric acid side chain or oxidation of sulfur in the heterocyclic ring.
